Organism: Sus scrofa

Receptors in cell-cell communication lists:
CNTFR: listed by ConnectomeDB2025; inferred from the human pair; PMID 11285233, 11294841
IL6ST: listed by ConnectomeDB2025; inferred from the human pair; PMID 10966616, 11285233
LIFR: listed by ConnectomeDB2025; inferred from the human pair; PMID 10966616, 11285233
SORL1: listed by ConnectomeDB2025; inferred from the human pair; PMID 26858303

Ligand: CLCF1